A KEGG organism pathway
Organism: Halanaerobium hydrogeniformans (Prokaryotes > Bacteria > Clostridia > Halanaerobium)
Derived from the reference map by orthology, which does not show that the pathway is active here.

## Reactions
- Phylloquinone => Phylloquinol. Phylloquinone + NADH + H+ <=> Phylloquinol + NAD+ (R03816, EC 1.6.5.2). Catalysed by NAD(P)H dehydrogenase (quinone): Halsa_1238.
- Menaquinone => Menaquinol. Menaquinone + H+ + NADH <=> Menaquinol + NAD+ (R02964, EC 1.6.5.2). Catalysed by NAD(P)H dehydrogenase (quinone): Halsa_1238.

Name of this pathway: Ubiquinone and other terpenoid-quinone biosynthesis - Halanaerobium hydrogeniformans
KEGG pathway has00130
Class: Metabolism > Metabolism of cofactors and vitamins

Ubiquinone (UQ), also called coenzyme Q, and plastoquinone (PQ) are electron carriers in oxidative phosphorylation and photosynthesis, respectively. The quinoid nucleus of ubiquinone is derived from the shikimate pathway; 4-hydroxybenzoate is directly formed from chorismate in bacteria, while it can be formed from either chorismate or tyrosine in yeast. The following biosynthesis of terpenoid moiety involves reactions of prenylation, decarboxylation, and three hydroxylations alternating with three methylations. The order of these reactions are somewhat different between bacteria and yeast. Phylloquinone (vitamin K1), menaquinone (vitamin K2), and tocopherol (vitamin E) are fat-soluble vitamins. Phylloquinone is a compound present in all photosynthetic plants serving as a cofactor for photosystem I-mediated electron transport. Menaquinone is an obligatory component of the electron-transfer pathway in bacteria.
